Organism: Musa acuminata
Source: MapMan bin assignment (PLAZA 5.0)

Genes assigned to this bin (1):
- Ma03_g26360

MapMan bin: Protein modification > phosphorylation > protein kinase (SCY1)
Identifier: 18.4.15
Parent bin: Protein modification > phosphorylation
